Biotin biosynthesis in Streptomyces aurantiacus

Class: Cofactor biosynthesis. Proteins placed by automatic annotation (unreviewed entries).

Sub-pathway: 7,8-diaminononanoate from 8-amino-7-oxononanoate (SAM route)
Step 1 of 1: adenosylmethionine--8-amino-7-oxononanoate transaminase (EC 2.6.1.62). Genes: bioA (GCM10017557_71460, A0A7G1PEW5)
  (8S)-8-amino-7-oxononanoate + S-adenosyl-L-methionine = S-adenosyl-4-methylsulfanyl-2-oxobutanoate + (7R,8S)-7,8-diammoniononanoate [RHEA:16861]

Sub-pathway: biotin from 7,8-diaminononanoate
Step 1 of 2: dethiobiotin synthase (EC 6.3.3.3). Genes: bioD (GCM10017557_71450, A0A7G1PEY7)
  (7R,8S)-7,8-diammoniononanoate + CO2 + ATP = (4R,5S)-dethiobiotin + ADP + phosphate + 3 H(+) [RHEA:15805]
Step 2 of 2: biotin synthase (EC 2.8.1.6). Genes: bioB (GCM10017557_71470, A0A7G1PA73)
  (4R,5S)-dethiobiotin + (sulfur carrier)-SH + 2 reduced [2Fe-2S]-[ferredoxin] + 2 S-adenosyl-L-methionine = (sulfur carrier)-H + biotin + 2 5'-deoxyadenosine + 2 L-methionine + 2 oxidized [2Fe-2S]-[ferredoxin] [RHEA:22060]
